Cofactor and Prosthetic Group Biosynthesis in Frankia elaeagni BMG5 12
Subsystem of EMBL GEMs Frankia elaeagni BMG5 12, a genome-scale metabolic model of Frankia elaeagni BMG5 12. It holds 121 reactions and 114 genes.
The model file names no subsystems; reactions are grouped by the subsystem or pathway that their identifiers have in BiGG, VMH, KEGG or MetaCyc, so a group may be only a fragment of its pathway.

1. 4-amino-4-deoxychorismate synthase, EC 2.6.1.85
   Chorismate + L-Glutamine -> 4-amino-4-deoxychorismate + L-Glutamate  (cytosol)
   Genes: (WP_018636593.1 and WP_084691970.1) or (WP_018639514.1 and WP_084691970.1)

2. 4-aminobenzoate synthase, EC 4.1.3.38
   4-amino-4-deoxychorismate -> 4-Aminobenzoate + H+ + Pyruvate  (cytosol)
   Genes: WP_018635578.1

3. Dihydropteroate synthase, EC 2.5.1.15
   4-Aminobenzoate + 6-hydroxymethyl-dihydropterin pyrophosphate -> Dihydropteroate + Diphosphate  (cytosol)
   Genes: WP_018636561.1 or WP_084691935.1

4. Dihydrofolate synthase, EC 6.3.2.17
   ATP + Dihydropteroate + L-Glutamate -> ADP + 7,8-Dihydrofolate + H+ + Phosphate  (cytosol)
   Genes: WP_018636963.1 or WP_026310573.1

5. Dihydrofolate reductase, EC 1.5.1.3
   7,8-Dihydrofolate + H+ + Nicotinamide adenine dinucleotide phosphate - reduced <-> Nicotinamide adenine dinucleotide phosphate + 5,6,7,8-Tetrahydrofolate  (cytosol)

6. 1-deoxy-D-xylulose 5-phosphate synthase, EC 2.2.1.7
   Glyceraldehyde 3-phosphate + H+ + Pyruvate -> CO2 + 1-deoxy-D-xylulose 5-phosphate  (cytosol)
   Genes: WP_018634913.1

7. 1-deoxy-D-xylulose reductoisomerase, EC 1.1.1.267
   1-deoxy-D-xylulose 5-phosphate + H+ + Nicotinamide adenine dinucleotide phosphate - reduced -> 2-C-methyl-D-erythritol 4-phosphate + Nicotinamide adenine dinucleotide phosphate  (cytosol)
   Genes: WP_018640636.1

8. 2-C-methyl-D-erythritol 4-phosphate cytidylyltransferase, EC 2.7.7.60
   2-C-methyl-D-erythritol 4-phosphate + CTP + H+ -> 4-(cytidine 5'-diphospho)-2-C-methyl-D-erythritol + Diphosphate  (cytosol)
   Genes: WP_018634643.1 or WP_026311081.1

9. 4-(cytidine 5'-diphospho)-2-C-methyl-D-erythritol kinase, EC 2.7.1.148
   4-(cytidine 5'-diphospho)-2-C-methyl-D-erythritol + ATP -> 2-phospho-4-(cytidine 5'-diphospho)-2-C-methyl-D-erythritol + ADP + H+  (cytosol)
   Genes: WP_026310543.1

10. 2-C-methyl-D-erythritol 2,4-cyclodiphosphate synthase, EC 4.6.1.12
   2-phospho-4-(cytidine 5'-diphospho)-2-C-methyl-D-erythritol -> 2-C-methyl-D-erythritol 2,4-cyclodiphosphate + CMP  (cytosol)
   Genes: WP_018637408.1

11. 2C-methyl-D-erythritol 2,4 cyclodiphosphate dehydratase
   2-C-methyl-D-erythritol 2,4-cyclodiphosphate + Nicotinamide adenine dinucleotide - reduced -> 1-hydroxy-2-methyl-2-(E)-butenyl 4-diphosphate + H2O + Nicotinamide adenine dinucleotide  (cytosol)
   Genes: WP_026311638.1

12. 1-hydroxy-2-methyl-2-(E)-butenyl 4-diphosphate reductase (dmpp), EC 1.17.1.2
   H+ + 1-hydroxy-2-methyl-2-(E)-butenyl 4-diphosphate + Nicotinamide adenine dinucleotide - reduced -> Dimethylallyl diphosphate + H2O + Nicotinamide adenine dinucleotide  (cytosol)
   Genes: WP_018639663.1 or WP_026311430.1

13. Dimethylallyltranstransferase, EC 2.5.1.1
   Dimethylallyl diphosphate + Isopentenyl diphosphate -> Geranyl diphosphate + Diphosphate  (cytosol)
   Genes: WP_018639661.1 or WP_026311265.1

14. Geranyltranstransferase, EC 2.5.1.10
   Geranyl diphosphate + Isopentenyl diphosphate -> Farnesyl diphosphate + Diphosphate  (cytosol)
   Genes: WP_018634981.1 or WP_026311251.1 or WP_026311265.1

15. Octaprenyl pyrophosphate synthase, EC 2.5.1.90
   Farnesyl diphosphate + 5 Isopentenyl diphosphate -> All-trans-Octaprenyl diphosphate + 5 Diphosphate  (cytosol)
   Genes: WP_026311265.1

16. 1,4-dihydroxy-2-naphthoate octaprenyltransferase
   1,4-Dihydroxy-2-naphthoate + All-trans-Octaprenyl diphosphate -> 2-Demethylmenaquinone 8 + CO2 + H+ + Diphosphate  (cytosol)

17. S-adenosylmethione:2-demethylmenaquinone methyltransferase
   2-Demethylmenaquinone 8 + S-Adenosyl-L-methionine -> S-Adenosyl-L-homocysteine + H+ + Menaquinone 8  (cytosol)
   Genes: WP_018634772.1 or WP_018637714.1 or WP_084692121.1

18. Isopentenyl-diphosphate D-isomerase, EC 5.3.3.2
   Isopentenyl diphosphate <-> Dimethylallyl diphosphate  (cytosol)
   Genes: WP_084692208.1

19. 1-hydroxy-2-methyl-2-(E)-butenyl 4-diphosphate reductase (ipdp), EC 1.17.1.2
   H+ + 1-hydroxy-2-methyl-2-(E)-butenyl 4-diphosphate + Nicotinamide adenine dinucleotide - reduced -> H2O + Isopentenyl diphosphate + Nicotinamide adenine dinucleotide  (cytosol)
   Genes: WP_018639663.1 or WP_026311430.1

20. Pyridoxine 5'-phosphate synthase
   1-deoxy-D-xylulose 5-phosphate + Nicotinamide adenine dinucleotide + O-Phospho-4-hydroxy-L-threonine -> CO2 + H+ + 2 H2O + Nicotinamide adenine dinucleotide - reduced + Pyridoxine 5'-phosphate + Phosphate  (cytosol)

21. Pyridoxine 5'-phosphate oxidase, EC 1.4.3.5
   O2 + Pyridoxine 5'-phosphate -> Hydrogen peroxide + Pyridoxal 5'-phosphate  (cytosol)
   Genes: WP_018636765.1

22. Alanine transaminase
   L-Alanine + Pyridoxal 5'-phosphate -> Pyridoxamine 5'-phosphate + Pyruvate  (cytosol)

23. Pyridoxamine 5'-phosphate oxidase, EC 1.4.3.5
   H2O + O2 + Pyridoxamine 5'-phosphate -> Hydrogen peroxide + Ammonium + Pyridoxal 5'-phosphate  (cytosol)
   Genes: WP_018636765.1

24. Pyridoxal 5-phosphate phosphatase, EC 3.1.3.74
   H2O + Pyridoxal 5'-phosphate -> Phosphate + Pyridoxal  (cytosol)
   Genes: WP_035740368.1

25. Pyridoxal kinase, EC 2.7.1.35
   ATP + Pyridoxal -> ADP + H+ + Pyridoxal 5'-phosphate  (cytosol)

26. Pyridoxine 5-phosphate phosphatase, EC 3.1.3.74
   H2O + Pyridoxine 5'-phosphate -> Phosphate + Pyridoxine  (cytosol)
   Genes: WP_035740368.1

27. Thiazole phosphate synthesis
   ATP + Dehydroglycine + 1-deoxy-D-xylulose 5-phosphate + H+ + IscS with bound sulfur + Nicotinamide adenine dinucleotide phosphate - reduced -> 4-Methyl-5-(2-phosphoethyl)-thiazole + AMP + CO2 + 2 H2O + IscS sulfur acceptor protein + Nicotinamide adenine dinucleotide phosphate + Diphosphate  (cytosol)

28. Thiamine-phosphate diphosphorylase, EC 2.5.1.3
   2-Methyl-4-amino-5-hydroxymethylpyrimidine diphosphate + 4-Methyl-5-(2-phosphoethyl)-thiazole + H+ -> Diphosphate + Thiamin monophosphate  (cytosol)
   Genes: WP_026310785.1 or WP_026311625.1

29. Thiamine-phosphate kinase, EC 2.7.4.16
   ATP + Thiamin monophosphate -> ADP + Thiamine diphosphate  (cytosol)
   Genes: WP_018634460.1 or WP_026311104.1

30. Thiamin pyrophosphatase, EC 3.6.1.15
   H2O + Thiamine diphosphate -> H+ + Phosphate + Thiamin monophosphate  (cytosol)
   Genes: WP_018636675.1 or WP_018638738.1

31. ISC Cysteine desulfuration
   L-Cysteine + IscS sulfur acceptor protein -> L-Alanine + IscS with bound sulfur  (cytosol)
   Genes: WP_018637077.1 or WP_018640527.1

32. ISC [2Fe-2S] regeneration
   [2Fe-1S] desulfurated iron-sulfur cluster + IscS with bound sulfur + IscU scaffold protein -> 4 H+ + IscS sulfur acceptor protein + IscU with bound [2Fe-2S] cluster  (cytosol)
   Genes: (WP_018637077.1 and WP_018640384.1) or (WP_018640527.1 and WP_026310711.1)

33. ISC [2Fe-2S] Synthesis II
   Flavin adenine dinucleotide reduced + 2 Fe2+ + 2 IscS with bound sulfur + IscU with bound [2Fe-2S] cluster -> Flavin adenine dinucleotide oxidized + 6 H+ + 2 IscS sulfur acceptor protein + IscU with two bound [2Fe-2S] clusters  (cytosol)
   Genes: WP_018640527.1 and WP_026310711.1

34. ISC [4Fe-4S] Reduction
   Flavin adenine dinucleotide reduced + 2 H+ + IscU with two bound [2Fe-2S] clusters -> Flavin adenine dinucleotide oxidized + IscU with bound [4Fe-4S] cluster  (cytosol)
   Genes: WP_018640384.1 or (WP_018640527.1 and WP_026310711.1)

35. ISC [4Fe-4S] Transfer
   4 H+ + IscU with bound [4Fe-4S] cluster -> [4Fe-4S] iron-sulfur cluster + IscU scaffold protein  (cytosol)
   Genes: (WP_018635820.1 and WP_018640384.1) or (WP_018640527.1 and WP_026310711.1)

36. Lipoate synthase
   [4Fe-4S] iron-sulfur cluster + 2 S-Adenosyl-L-methionine + H+ + Nicotinamide adenine dinucleotide + Octanoate (protein bound) -> [2Fe-2S] iron-sulfur cluster + 2 5'-Deoxyadenosine + 2 Fe2+ + Lipoate (protein bound) + 2 L-Methionine + Nicotinamide adenine dinucleotide - reduced  (cytosol)
   Genes: WP_018635800.1

37. Biotin synthase
   [2Fe-2S] iron-sulfur cluster + S-Adenosyl-L-methionine + Dethiobiotin -> [2Fe-1S] desulfurated iron-sulfur cluster + Biotin + 5'-Deoxyadenosine + H+ + L-Methionine  (cytosol)

38. Biotin synthase, EC 2.8.1.6
   Dethiobiotin + 2 Sulfur <-> Biotin + Hydrogen sulfide  (cytosol)
   Genes: WP_018634481.1

39. 5'-deoxyadenosine nuclosidase
   5'-Deoxyadenosine + H2O -> 5'-deoxyribose + Adenine  (cytosol)

40. Ferrochelatase, EC 4.99.1.1
   Fe2+ + Protoporphyrin -> 2 H+ + Protoheme  (cytosol)
   Genes: WP_018635526.1

41. Sirohydrochlorin ferrochelatase, EC 4.99.1.4
   Fe2+ + Sirohydrochlorin -> 3 H+ + Siroheme  (cytosol)
   Genes: WP_018638651.1

42. ISC [2Fe-2S] Transfer
   4 H+ + IscU with bound [2Fe-2S] cluster -> [2Fe-2S] iron-sulfur cluster + IscU scaffold protein  (cytosol)
   Genes: (WP_018635820.1 and WP_018640384.1) or (WP_018640527.1 and WP_026310711.1)

43. Gamma-glutamylcysteine synthetase, EC 6.3.2.2
   ATP + L-Cysteine + L-Glutamate -> ADP + Gamma-L-Glutamyl-L-cysteine + H+ + Phosphate  (cytosol)
   Genes: WP_018636698.1

44. Glutathione synthetase, EC 6.3.2.3
   ATP + Gamma-L-Glutamyl-L-cysteine + Glycine -> ADP + Reduced glutathione + H+ + Phosphate  (cytosol)

45. Glutathione oxidoreductase, EC 1.8.1.7
   Oxidized glutathione + H+ + Nicotinamide adenine dinucleotide phosphate - reduced <-> 2 Reduced glutathione + Nicotinamide adenine dinucleotide phosphate  (cytosol)
   Genes: WP_018640187.1

46. Glutamyl-tRNA synthetase, EC 6.1.1.24
   ATP + L-Glutamate + TRNA (Glu) -> AMP + L-Glutamyl-tRNA(Glu) + Diphosphate  (cytosol)
   Genes: WP_026310721.1

47. Glutamyl-tRNA reductase, EC 1.2.1.70
   L-Glutamyl-tRNA(Glu) + H+ + Nicotinamide adenine dinucleotide phosphate - reduced -> L-Glutamate 1-semialdehyde + Nicotinamide adenine dinucleotide phosphate + TRNA (Glu)  (cytosol)
   Genes: WP_018638550.1

48. Glutamate-1-semialdehyde aminotransferase, EC 5.4.3.8
   L-Glutamate 1-semialdehyde <-> 5-Amino-4-oxopentanoate  (cytosol)
   Genes: WP_018634500.1 or WP_018638545.1

49. Porphobilinogen synthase, EC 4.2.1.24
   2 5-Amino-4-oxopentanoate -> H+ + 2 H2O + Porphobilinogen  (cytosol)
   Genes: WP_018638547.1

50. Hydroxymethylbilane synthase, EC 4.3.1.8
   H2O + 4 Porphobilinogen -> Hydroxymethylbilane + 4 Ammonium  (cytosol)
   Genes: WP_018638549.1

51. Uroporphyrinogen-III synthase, EC 4.2.1.75
   Hydroxymethylbilane -> H2O + Uroporphyrinogen III  (cytosol)
   Genes: WP_018635983.1 or WP_018638548.1

52. Uroporphyrinogen methyltransferase, EC 2.1.1.107
   2 S-Adenosyl-L-methionine + Uroporphyrinogen III -> 2 S-Adenosyl-L-homocysteine + Dihydrosirohydrochlorin + H+  (cytosol)
   Genes: WP_018638651.1

53. Sirohydrochlorin dehydrogenase (NAD), EC 1.3.1.76
   Dihydrosirohydrochlorin + Nicotinamide adenine dinucleotide -> H+ + Nicotinamide adenine dinucleotide - reduced + Sirohydrochlorin  (cytosol)
   Genes: WP_018638651.1

54. SHCHD3
   Dihydrosirohydrochlorin + Nicotinamide adenine dinucleotide -> H+ + Nicotinamide adenine dinucleotide - reduced + Sirohydrochlorin 2  (cytosol)
   Genes: WP_018638651.1

55. Uroporphyrinogen decarboxylase (uroporphyrinogen III), EC 4.1.1.37
   4 H+ + Uroporphyrinogen III -> 4 CO2 + Coproporphyrinogen III  (cytosol)
   Genes: WP_018634921.1

56. Coproporphyrinogen oxidase (O2 required), EC 1.3.3.3
   Coproporphyrinogen III + 2 H+ + O2 -> 2 CO2 + 2 H2O + Protoporphyrinogen IX  (cytosol)
   Genes: WP_018638849.1 or WP_018640402.1

57. Protoporphyrinogen oxidase (aerobic), EC 1.3.3.4
   1.5 O2 + Protoporphyrinogen IX -> 3 H2O + Protoporphyrin  (cytosol)
   Genes: WP_018634922.1 or WP_018639302.1

58. O-Phospho-4-hydroxy-L-threonine:2-oxoglutarate aminotransferase, EC 2.6.1.52
   L-Glutamate + 2-Oxo-3-hydroxy-4-phosphobutanoate <-> 2-Oxoglutarate + O-Phospho-4-hydroxy-L-threonine  (cytosol)
   Genes: WP_018636767.1

59. 4-Hydroxy-L-threonine synthase, EC 4.2.3.1
   H2O + O-Phospho-4-hydroxy-L-threonine -> 4-Hydroxy-L-threonine + Phosphate  (cytosol)
   Genes: WP_018639297.1

60. 4-Hydroxy-L-threonine kinase, EC 2.7.1
   4-Hydroxy-L-threonine + ATP -> ADP + H+ + O-Phospho-4-hydroxy-L-threonine  (cytosol)

61. 4-amino-2-methyl-5-phosphomethylpyrimidine synthetase
   5-amino-1-(5-phospho-D-ribosyl)imidazole + H2O -> 4-Amino-2-methyl-5-phosphomethylpyrimidine + 2 Formate + 4 H+  (cytosol)
   Genes: WP_051102588.1

62. Phosphomethylpyrimidine kinase, EC 2.7.4.7
   4-Amino-2-methyl-5-phosphomethylpyrimidine + ATP -> 2-Methyl-4-amino-5-hydroxymethylpyrimidine diphosphate + ADP  (cytosol)
   Genes: WP_026311625.1

63. 2-Methyl-4-amino-5-hydroxymethylpyrimidine diphosphatase
   2-Methyl-4-amino-5-hydroxymethylpyrimidine diphosphate + H2O -> 4-Amino-2-methyl-5-phosphomethylpyrimidine + H+ + Phosphate  (cytosol)
   Genes: WP_018636675.1 or WP_018638738.1

64. 4-amino-2-methyl-5-phosphomethylpyrimidine synthetase
   5-amino-1-(5-phospho-D-ribosyl)imidazole + H2O + Nicotinamide adenine dinucleotide -> 4-Amino-2-methyl-5-phosphomethylpyrimidine + 2 Formate + 3 H+ + Nicotinamide adenine dinucleotide - reduced  (cytosol)
   Genes: WP_051102588.1

65. 5-amino-6-(5-phosphoribosylamino)uracil reductase, EC 1.1.1.193
   5-Amino-6-(5'-phosphoribosylamino)uracil + H+ + Nicotinamide adenine dinucleotide phosphate - reduced -> 5-Amino-6-(5'-phosphoribitylamino)uracil + Nicotinamide adenine dinucleotide phosphate  (cytosol)
   Genes: WP_035739795.1

66. Pyrimidine phosphatase, EC 3.1.3.-
   5-Amino-6-(5'-phosphoribitylamino)uracil + H2O -> 4-(1-D-Ribitylamino)-5-aminouracil + Phosphate  (cytosol)

67. Riboflavin synthase, EC 2.5.1.78
   4-(1-D-Ribitylamino)-5-aminouracil + 3,4-dihydroxy-2-butanone 4-phosphate -> 6,7-Dimethyl-8-(1-D-ribityl)lumazine + 2 H2O + Phosphate  (cytosol)
   Genes: WP_018635603.1 and WP_018635605.1

68. Riboflavin synthase, EC 2.5.1.9
   2 6,7-Dimethyl-8-(1-D-ribityl)lumazine -> 4-(1-D-Ribitylamino)-5-aminouracil + Riboflavin  (cytosol)
   Genes: WP_018635603.1 and WP_018635605.1

69. Riboflavin kinase, EC 2.7.1.26
   ATP + Riboflavin -> ADP + FMN + H+  (cytosol)
   Genes: WP_018635698.1 or WP_018640654.1

70. FMN adenylyltransferase, EC 2.7.7.2
   ATP + FMN + H+ -> Flavin adenine dinucleotide oxidized + Diphosphate  (cytosol)
   Genes: WP_018640654.1

71. FMN reductase, EC 1.5.1.42
   FMN + H+ + Nicotinamide adenine dinucleotide - reduced -> Reduced FMN + Nicotinamide adenine dinucleotide  (cytosol)
   Genes: WP_018636790.1 or WP_018637866.1 or WP_018638056.1 or WP_018639208.1

72. FMN reductase, EC 1.5.1.39
   FMN + H+ + Nicotinamide adenine dinucleotide phosphate - reduced -> Reduced FMN + Nicotinamide adenine dinucleotide phosphate  (cytosol)
   Genes: WP_018636790.1 or WP_018638056.1 or WP_018639208.1

73. Aspartate 1-decarboxylase, EC 4.1.1.15
   L-Aspartate + H+ -> Beta-Alanine + CO2  (cytosol)
   Genes: WP_018634761.1 or WP_026310871.1

74. Pantothenate synthase, EC 6.3.2.1
   Beta-Alanine + ATP + (R)-Pantoate -> AMP + H+ + (R)-Pantothenate + Diphosphate  (cytosol)
   Genes: WP_018636271.1

75. Pantothenate kinase, EC 2.7.1.33
   ATP + (R)-Pantothenate -> D-4'-Phosphopantothenate + ADP + H+  (cytosol)
   Genes: WP_018636275.1

76. Phosphopantothenate-cysteine ligase, EC 6.3.2.5
   D-4'-Phosphopantothenate + CTP + L-Cysteine -> N-((R)-4-Phosphopantothenoyl)-L-cysteine + CMP + H+ + Diphosphate  (cytosol)
   Genes: WP_018636277.1 or WP_084692010.1

77. Phosphopantothenoylcysteine decarboxylase, EC 4.1.1.36
   N-((R)-4-Phosphopantothenoyl)-L-cysteine + H+ -> CO2 + Pantetheine 4'-phosphate  (cytosol)
   Genes: WP_018636277.1 or WP_084692010.1

78. Pantetheine-phosphate adenylyltransferase, EC 2.7.7.3
   ATP + H+ + Pantetheine 4'-phosphate -> Dephospho-CoA + Diphosphate  (cytosol)
   Genes: WP_018640582.1

79. Dephospho-CoA kinase, EC 2.7.1.24
   ATP + Dephospho-CoA -> ADP + Coenzyme A + H+  (cytosol)
   Genes: WP_035743004.1

80. L-aspartate oxidase, EC 1.5.99
   L-Aspartate + Fumarate -> H+ + Iminoaspartate + Succinate  (cytosol)
   Genes: WP_018636273.1

81. Quinolinate synthase, EC 2.5.1.72
   Dihydroxyacetone phosphate + Iminoaspartate -> 2 H2O + Phosphate + Quinolinate  (cytosol)
   Genes: WP_018635819.1

82. Nicotinate-nucleotide diphosphorylase (carboxylating), EC 2.4.2.19
   2 H+ + 5-Phospho-alpha-D-ribose 1-diphosphate + Quinolinate -> CO2 + Nicotinate D-ribonucleotide + Diphosphate  (cytosol)
   Genes: WP_018636274.1

83. Biotin synthase (ala-L producing)
   L-Cysteine + Dethiobiotin -> L-Alanine + Biotin + 2 H+  (cytosol)
   Genes: WP_018634481.1

84. Cobinamide adenyltransferase, EC 2.5.1.17
   ATP + Cobinamide + H+ <-> Adenosyl cobinamide + Inorganic triphosphate  (cytosol)
   Genes: WP_026311537.1

85. Cob(I)alamin adenosyltransferase, EC 2.5.1.17
   ATP + Cob(I)alamin + H+ <-> Adenosylcobalamin + Inorganic triphosphate  (cytosol)
   Genes: WP_026311537.1

86. Cobinamide adenyltransferase
   ATP + Cobinamide + H2O -> Adenosyl cobinamide + Phosphate + Diphosphate  (cytosol)

87. Cob(I)alamin adenosyltransferase, EC 2.5.1.17
   ATP + Cob(I)alamin + H2O -> Adenosylcobalamin + Phosphate + Diphosphate  (cytosol)

88. 3,4-Dihydroxy-2-butanone-4-phosphate synthase, EC 4.1.99.12
   D-Ribulose 5-phosphate -> 3,4-dihydroxy-2-butanone 4-phosphate + Formate + H+  (cytosol)

89. Erythrose 4-phosphate dehydrogenase, EC 1.2.1.72
   D-Erythrose 4-phosphate + H2O + Nicotinamide adenine dinucleotide <-> 4-Phospho-D-erythronate + 2 H+ + Nicotinamide adenine dinucleotide - reduced  (cytosol)
   Genes: WP_026311580.1

90. Erythronate 4-phosphate (4per) dehydrogenase, EC 1.1.1.290
   4-Phospho-D-erythronate + Nicotinamide adenine dinucleotide <-> H+ + Nicotinamide adenine dinucleotide - reduced + 2-Oxo-3-hydroxy-4-phosphobutanoate  (cytosol)

91. GTP cyclohydrolase I, EC 3.5.4.16
   GTP + H2O -> 2-Amino-4-hydroxy-6-(erythro-1,2,3-trihydroxypropyl)dihydropteridine triphosphate + Formate + H+  (cytosol)
   Genes: WP_018636201.1

92. Dihydroneopterin triphosphate pyrophosphatase, EC 3.6.1.67
   2-Amino-4-hydroxy-6-(erythro-1,2,3-trihydroxypropyl)dihydropteridine triphosphate + H2O -> Dihydroneopterin monophosphate + H+ + Diphosphate  (cytosol)
   Genes: WP_018634582.1 or WP_018635146.1 or WP_018636675.1 or WP_018639044.1 or WP_018639649.1

93. Dihydroneopterin monophosphate dephosphorylase, EC 3.6.1.-
   Dihydroneopterin monophosphate + H2O -> Dihydroneopterin + Phosphate  (cytosol)
   Genes: WP_018635146.1 or WP_018637430.1 or WP_018639044.1

94. Dihydroneopterin aldolase reversible, EC 4.1.2.25
   Dihydroneopterin <-> 6-hydroxymethyl dihydropterin + Glycolaldehyde  (cytosol)
   Genes: WP_018636560.1

95. 6-hydroxymethyl-dihydropterin pyrophosphokinase, EC 2.7.6.3
   6-hydroxymethyl dihydropterin + ATP -> 6-hydroxymethyl-dihydropterin pyrophosphate + AMP + H+  (cytosol)

96. GTP diphosphokinase, EC 2.7.6.5
   ATP + GTP -> AMP + Guanosine 3'-diphosphate 5'-triphosphate + H+  (cytosol)
   Genes: WP_018634974.1 or WP_018640734.1

97. Guanosine 3'-diphosphate 5'-triphosphate 3'-diphosphatase, EC 3.1.7.2
   Guanosine 3'-diphosphate 5'-triphosphate + H2O -> GTP + Diphosphate  (cytosol)
   Genes: WP_018634637.1

98. Guanosine-5'-triphosphate,3'-diphosphate diphosphatase, EC 3.6.1.40
   Guanosine 3'-diphosphate 5'-triphosphate + H2O -> H+ + Phosphate + Guanosine 3',5'-bis(diphosphate)  (cytosol)
   Genes: WP_018634632.1

99. Guanosine-3',5'-bis(diphosphate) 3'-diphosphatase, EC 3.1.7.2
   H2O + Guanosine 3',5'-bis(diphosphate) -> GDP + Diphosphate  (cytosol)
   Genes: WP_018634637.1

100. Hydroxymethylpyrimidine kinase (ATP), EC 2.7.1.49
   4-Amino-5-hydroxymethyl-2-methylpyrimidine + ATP -> 4-Amino-2-methyl-5-phosphomethylpyrimidine + ADP + H+  (cytosol)
   Genes: WP_026311625.1

101. Isochorismate synthase, EC 5.4.4.2
   Chorismate <-> Isochorismate  (cytosol)

102. Isochorismatase, EC 3.3.2.1
   H2O + Isochorismate -> 2,3-Dihydro-2,3-dihydroxybenzoate + Pyruvate  (cytosol)
   Genes: WP_018639606.1

103. 2,3-dihydro-2,3-dihydroxybenzoate dehydrogenase, EC 1.3.1.28
   2,3-Dihydro-2,3-dihydroxybenzoate + Nicotinamide adenine dinucleotide <-> 2,3-Dihydroxybenzoate + H+ + Nicotinamide adenine dinucleotide - reduced  (cytosol)
   Genes: WP_026311400.1

104. 2,3-dihydroxybenzoate adenylate synthase, EC 2.7.7.58
   2,3-Dihydroxybenzoate + ATP + H+ -> (2,3-Dihydroxybenzoyl)adenylate + Diphosphate  (cytosol)
   Genes: WP_018639600.1

105. Enterochelin synthase
   3 (2,3-Dihydroxybenzoyl)adenylate + 3 L-seryl-AMP -> 6 AMP + Enterochelin + 9 H+  (cytosol)
   Genes: WP_018639738.1 or WP_018640102.1

106. Enterochelin synthase
   3 (2,3-Dihydroxybenzoyl)adenylate + 3 L-seryl-AMP -> 6 AMP + Enterochelin + 6 H+  (cytosol)
   Genes: WP_018640102.1

107. Lipoyl(octanoyl) transferase
   H+ + Octanoyl-ACP (n-C8:0ACP) -> Acyl carrier protein + Octanoate (protein bound)  (cytosol)
   Genes: WP_084692038.1

108. 3-methyl-2-oxobutanoate hydroxymethyltransferase, EC 2.1.2.11
   3-Methyl-2-oxobutanoate + H2O + 5,10-Methylenetetrahydrofolate -> 2-Dehydropantoate + 5,6,7,8-Tetrahydrofolate  (cytosol)
   Genes: WP_018635790.1

109. 2-dehydropantoate 2-reductase, EC 1.1.1.169
   2-Dehydropantoate + H+ + Nicotinamide adenine dinucleotide phosphate - reduced -> Nicotinamide adenine dinucleotide phosphate + (R)-Pantoate  (cytosol)
   Genes: WP_018640541.1 or WP_084692004.1

110. NAD diphosphatase, EC 3.6.1.9
   H2O + Nicotinamide adenine dinucleotide -> AMP + 2 H+ + NMN  (cytosol)
   Genes: WP_018640530.1

111. Nicotinamide-nucleotide adenylyltransferase, EC 2.7.7.18
   ATP + H+ + NMN -> Nicotinamide adenine dinucleotide + Diphosphate  (cytosol)
   Genes: WP_084692154.1

112. NAD kinase, EC 2.7.1.23
   ATP + Nicotinamide adenine dinucleotide -> ADP + H+ + Nicotinamide adenine dinucleotide phosphate  (cytosol)
   Genes: WP_018635781.1

113. NAD nucleosidase, EC 3.5.1.-
   H2O + Nicotinamide adenine dinucleotide -> ADPribose + H+ + Nicotinamide  (cytosol)

114. Nicotinamidase, EC 3.5.1.19
   H2O + Nicotinamide -> Nicotinate + Ammonium  (cytosol)
   Genes: WP_084691968.1

115. Nicotinic acid mononucleotide pyrophosphorylase, EC 6.3.4.21
   ATP + H2O + Nicotinate + 5-Phospho-alpha-D-ribose 1-diphosphate -> ADP + Nicotinate D-ribonucleotide + Phosphate + Diphosphate  (cytosol)
   Genes: WP_018639706.1

116. Nmn hydrolysis, EC 3.1.3.5
   H2O + NMN -> Phosphate + N Ribosylnicotinamide C11H15N2O5  (extracellular space)
   Genes: WP_051102662.1

117. (L-seryl)adenylate synthase
   ATP + H+ + L-Serine <-> Diphosphate + L-seryl-AMP  (cytosol)
   Genes: WP_018638157.1 or WP_026311492.1 or WP_084692332.1

118. O-succinylbenzoate-CoA synthase, EC 4.2.1.113
   2-Succinyl-6-hydroxy-2,4-cyclohexadiene-1-carboxylate -> H2O + O-Succinylbenzoate  (cytosol)

119. O-succinylbenzoate-CoA ligase, EC 6.2.1.26
   ATP + Coenzyme A + O-Succinylbenzoate -> AMP + Diphosphate + O-Succinylbenzoyl-CoA  (cytosol)
   Genes: WP_018635193.1

120. Naphthoate synthase, EC 4.1.3.36
   O-Succinylbenzoyl-CoA -> Coenzyme A + 1,4-Dihydroxy-2-naphthoate  (cytosol)
   Genes: WP_084692143.1

121. Tyrosine lyase, EC 4.1.99.19
   S-Adenosyl-L-methionine + Nicotinamide adenine dinucleotide phosphate - reduced + L-Tyrosine -> P-Cresol + 5'-Deoxyadenosine + Dehydroglycine + H+ + L-Methionine + Nicotinamide adenine dinucleotide phosphate  (cytosol)
   Genes: WP_035740234.1

Genes: WP_018636675.1, WP_018638738.1, WP_018639297.1, WP_018635578.1, WP_018636593.1, WP_084691970.1, WP_018639514.1, WP_018634772.1, WP_018637714.1, WP_084692121.1, WP_051102588.1, WP_035739795.1, WP_018634761.1, WP_026310871.1, WP_018636273.1, WP_018634481.1, WP_026311537.1, WP_026310543.1, WP_018638849.1, WP_018640402.1, WP_026311400.1, WP_018639600.1, WP_018636963.1, WP_026310573.1, WP_018636560.1, WP_018636561.1, WP_084691935.1, WP_018639661.1, WP_026311265.1, WP_018639663.1, WP_026311430.1, WP_018635146.1, WP_018637430.1, WP_018639044.1, WP_018634582.1, WP_018639649.1, WP_035743004.1, WP_018640541.1, WP_084692004.1, WP_018640636.1, WP_018634913.1, WP_026311580.1, WP_018639738.1, WP_018640102.1, WP_018635526.1, WP_018640654.1, WP_018636790.1, WP_018637866.1, WP_018638056.1, WP_018639208.1, WP_018634500.1, WP_018638545.1, WP_018634637.1, WP_018636698.1, WP_018638550.1, WP_026310721.1, WP_018634981.1, WP_026311251.1, WP_018640187.1, WP_018636201.1, WP_018634632.1, WP_018634974.1, WP_018640734.1, WP_018638549.1, WP_026311625.1, WP_018637077.1, WP_018640384.1, WP_018640527.1, WP_026310711.1, WP_018635820.1, WP_018639606.1, WP_084692208.1, WP_084692038.1, WP_018635800.1, WP_026311638.1, WP_018637408.1, WP_018634643.1, WP_026311081.1, WP_018635790.1, WP_018640530.1, WP_018635781.1, WP_018639706.1, WP_084692154.1, WP_051102662.1, WP_084691968.1, WP_018636274.1, WP_084692143.1, WP_018636767.1, WP_018636271.1, WP_018636765.1, WP_035740368.1, WP_018636275.1, WP_018638547.1, WP_018636277.1, WP_084692010.1, WP_018634922.1, WP_018639302.1, WP_018640582.1, WP_018635819.1, WP_018635698.1, WP_018635603.1, WP_018635605.1, WP_018638157.1, WP_026311492.1, WP_084692332.1, WP_018638651.1, WP_018635193.1, WP_018634460.1, WP_026311104.1, WP_026310785.1, WP_035740234.1, WP_018635983.1, WP_018638548.1, WP_018634921.1